# TESC
Organism: Homo sapiens

Predicted complexes listed under this subunit:
1. INSL4, TESC [hu.MAP3]
2. INSL4, ZFAND2A, TESC [hu.MAP3]
3. SELENOT, TESC, GPR137, IPPK [hu.MAP2]